One subsystem of EMBL GEMs Desulfonatronum lacustre DSM 10312, a genome-scale metabolic model of Desulfonatronum lacustre DSM 10312: 6 reactions and 1 gene.
The model file names no subsystems; reactions are grouped by the subsystem or pathway that their identifiers have in BiGG, VMH, KEGG or MetaCyc, so a group may be only a fragment of its pathway.

- ATP + CoA + 4 H+ + Benzoate -> AMP + Diphosphate + Benzoyl-CoA in the cytosol. Benzoate CoA ligase (EC 6.2.1.25), encoded by WP_051434818.1.
- 4 H+ + Succinyl-CoA + Benzoate <-> Succinate + Benzoyl-CoA in the cytosol. Succinyl:benzoate CoA transferase, no gene assigned.
- 4-Hydroxybenzoate + Succinyl-CoA <-> Succinate + 4 hydroxybenoyl CoA in the cytosol. Succinyl:4-hydroxybenzoate CoA transferase, no gene assigned.
- 4-Hydroxybenzoate + ATP + CoA -> AMP + Diphosphate + 4 hydroxybenoyl CoA in the cytosol. 4-hydroxybenzoate--coenzyme A ligase (EC 6.2.1.27), encoded by WP_051434818.1.
- P-Cresol [periplasm] <-> P-Cresol [extracellular space]. P-cresol transport vis diffusion (extra-organism to periplasm), no gene assigned.
- H2O + P-Cresol + 2 Periplasmic cytochromes c type oxidized -> 2 H+ + 4-Hydroxy-benzyl alcohol + 2 Periplasmic cytochromes c type - reduced in the periplasm. P-cresol methylhydroxylase (membrane bound, enzyme), no gene assigned.

Subsystem: Aromatic Compound degradation